AGORA2 Lachnospiraceae nov ERR1022272: Cell wall biosynthesis
Organism: Lachnospiraceae nov ERR1022272
26 reactions and 18 genes.
Reactions are grouped by the subsystem they have in other AGORA2 strains.

1. CDP-glycerol polyglycerophosphate glycerophosphotransferase
   N-Acetyl-beta-D-mannosaminyl-1,4-N-acetyl-D- glucosaminyldiphosphoundecaprenol + 45 CDPglycerol <-> 45 CMP + 45 H+ + Prenol-45n teichoic acid  (cytoplasm)

2. D-alanine-polyphosphoribitol ligase
   45 D-alanine + 45 ATP + Prenol-45n teichoic acid -> 45 AMP + 45 H2O + 45 Diphosphate + Prenol-45n teichoic acid-alanine substituted  (cytoplasm)

3. Teichoic acid D-alanine substituted export
   Peptidoglycan polymer (n-1 subunits) + Prenol-45n teichoic acid-alanine substituted <-> glycerol teichoic acid (n=45), linked, D-ala substituted + Undecaprenyl phosphate  (cytoplasm)
   Genes: ERR1022272.contigs.RAST.CDS.774 and (ERR1022272.contigs.RAST.CDS.1658 or ERR1022272.contigs.RAST.CDS.775)

4. UDP-N-acetylglucosamine:undecaprenylphosphate N-acetylglucosamine -1-phosphate transferase, EC 2.7.8.33
   UDP-N-acetyl-alpha-D-glucosamine(2-) + Undecaprenyl phosphate -> UMP + Undecaprenyl diphospho N-acetyl-glucosamine  (cytoplasm)

5. Minor teichoic acid synthesis (n=30)
   H2O + 30 UDP-N-acetyl-D-galactosamine(2-) + 30 UDPglucose <-> minor teichoic acid (acetylgalactosamine glucose phosphate, n=30) + 30 UDP + 30 UMP  (cytoplasm)

6. phospho-N-acetylmuramoyl-pentapeptide-transferase (gamma-glutamate), EC 2.7.8.13
   UDP-N-acetylmuramoyl-L-alanyl-gamma-D-glutamyl-L-lysyl-D-alanyl-D-alanine + Undecaprenyl phosphate -> Undecaprenyl-diphospho-N-acetylmuramoyl-L-alanyl-gamma-D-glutamyl-L-lysyl-D-alanyl-D-alanine + UMP  (cytoplasm)
   Genes: ERR1022272.contigs.RAST.CDS.3402

7. UDP-N-acetylglucosamine-N-acetylmuramyl-(pentapeptide)pyrophosphoryl-undecaprenol N-acetylglucosamine transferase, EC 2.4.1.227
   Undecaprenyl-diphospho-N-acetylmuramoyl-L-alanyl-gamma-D-glutamyl-L-lysyl-D-alanyl-D-alanine + UDP-N-acetyl-alpha-D-glucosamine(2-) -> H+ + Undecaprenyl-diphospho-N-acetylmuramoyl-(N-acetylglucosamine)-L-alanyl-gamma-D-glutamyl-L-lysyl-D-alanyl-D-alanine + UDP  (cytoplasm)
   Genes: ERR1022272.contigs.RAST.CDS.1519

8. phospho-N-acetylmuramoyl-pentapeptide-transferase (meso-2,6-diaminopimelate), EC 2.7.8.13
   Undecaprenyl phosphate + UDP-N-acetylmuramoyl-L-alanyl-D-glutamyl-meso-2,6-diaminopimeloyl-D-alanyl-D-alanine -> Undecaprenyl-diphospho-N-acetylmuramoyl-L-alanyl-D-glutamyl-meso-2,6-diaminopimeloyl-D-alanyl-D-alanine + UMP  (cytoplasm)
   Genes: ERR1022272.contigs.RAST.CDS.3402

9. UDP-N-acetylglucosamine-N-acetylmuramyl-(pentapeptide)pyrophosphoryl-undecaprenol N-acetylglucosamine transferase, EC 2.4.1.227
   UDP-N-acetyl-alpha-D-glucosamine(2-) + Undecaprenyl-diphospho-N-acetylmuramoyl-L-alanyl-D-glutamyl-meso-2,6-diaminopimeloyl-D-alanyl-D-alanine -> H+ + Undecaprenyl-diphospho-N-acetylmuramoyl-(N-acetylglucosamine)-L-ala-D-glu-meso-2,6-diaminopimeloyl-D-ala-D-ala + UDP  (cytoplasm)
   Genes: ERR1022272.contigs.RAST.CDS.1519

10. Peptidoglycan subunit synthesis
   Peptidoglycan polymer (n-1 subunits) + H+ + Undecaprenyl-diphospho-N-acetylmuramoyl-(N-acetylglucosamine)-L-ala-D-glu-meso-2,6-diaminopimeloyl-D-ala-D-ala -> Peptidoglycan polymer (n subunits) + CO2 + Undecaprenyl diphosphate  (cytoplasm)
   Genes: ERR1022272.contigs.RAST.CDS.2964

11. undecaprenyl-diphosphatase, EC 3.6.1.27
   H2O + Undecaprenyl diphosphate -> H+ + phosphate + Undecaprenyl phosphate  (cytoplasm)
   Genes: ERR1022272.contigs.RAST.CDS.762

12. Teichoic acid glucose substituted export
   Peptidoglycan polymer (n-1 subunits) + Prenol-45n teichoic acid-glucose substituted <-> glycerol teichoic acid (n=45), linked, glucose substituted + Undecaprenyl phosphate  (cytoplasm)
   Genes: (ERR1022272.contigs.RAST.CDS.775 or ERR1022272.contigs.RAST.CDS.1658) and ERR1022272.contigs.RAST.CDS.774

13. Teichoic acid unsubstituted export
   Peptidoglycan polymer (n-1 subunits) + Prenol-45n teichoic acid <-> glycerol teichoic acid (n=45), linked, unsubstituted + Undecaprenyl phosphate  (cytoplasm)
   Genes: ERR1022272.contigs.RAST.CDS.774 and (ERR1022272.contigs.RAST.CDS.775 or ERR1022272.contigs.RAST.CDS.1658)

14. Polyglycerol-phosphate alpha-glucosyltransferase
   Prenol-45n teichoic acid + 45 UDPglucose <-> 45 H+ + Prenol-45n teichoic acid-glucose substituted + 45 UDP  (cytoplasm)

15. glucosamine-1-phosphate N-acetyltransferase, EC 2.3.1.157
   Acetyl-CoA + D-Glucosamine 1-phosphate -> N-Acetyl-D-glucosamine 1-phosphate + CoA + H+  (cytoplasm)
   Genes: ERR1022272.contigs.RAST.CDS.285 and unknown gene

16. Hexadecanoyl(palmitoyl)-glycerol-3-phosphate O-acyltransferase
   Glycerol 3-phosphate + fa6coa,Iso-C16:0 CoA Isohexadecanoyl-CoA <-> 1-hexadecanoyl-sn-glycerol 3-phosphate + CoA  (cytoplasm)
   Genes: ERR1022272.contigs.RAST.CDS.1896 and ERR1022272.contigs.RAST.CDS.1751

17. phosphoglucosamine mutase, EC 5.4.2.10
   D-Glucosamine 1-phosphate <-> D-Glucosamine 6-phosphate  (cytoplasm)
   Genes: ERR1022272.contigs.RAST.CDS.810 or ERR1022272.contigs.RAST.CDS.181

18. Stearoyl-glycerol-3-phosphate O-acyltransferase
   Glycerol 3-phosphate + Stearoyl-CoA (n-C18:0CoA) -> 1-octadecanoyl-sn-glycerol 3-phosphate + CoA  (cytoplasm)
   Genes: ERR1022272.contigs.RAST.CDS.1896 and ERR1022272.contigs.RAST.CDS.1751

19. Tetradecanoyl-CoA(myristoyl)-glycerol-3-phosphate O-acyltransferase
   Glycerol 3-phosphate + Tetradecanoyl-CoA (n-C14:0CoA) <-> 1-tetradecanoyl-sn-glycerol 3-phosphate + CoA  (cytoplasm)
   Genes: ERR1022272.contigs.RAST.CDS.1751 and ERR1022272.contigs.RAST.CDS.1896

20. DTDP-4-Dehydrorhamnose 3, 5-Epimerase, EC 5.1.3.13
   dTDP-4-dehydro-6-deoxy-alpha-D-glucose(2-) -> dTDP-4-dehydro-6-deoxy-L-mannose(2-)  (cytoplasm)
   Genes: ERR1022272.contigs.RAST.CDS.773

21. UDP-N-acetylenolpyruvoylglucosamine reductase, EC 1.1.1.158
   H+ + NADPH + UDP-N-acetyl-3-O-(1-carboxyvinyl)-D-glucosamine -> NADP+ + UDP-N-acetylmuramate  (cytoplasm)
   Genes: ERR1022272.contigs.RAST.CDS.387

22. UDP-N-acetylmuramoyl-L-alanine synthetase, EC 6.3.2.8
   L-alanine + ATP + UDP-N-acetylmuramate -> ADP + H+ + phosphate + UDP-N-acetylmuramoyl-L-alanine  (cytoplasm)
   Genes: ERR1022272.contigs.RAST.CDS.1564

23. UDP-N-acetylmuramoyl-L-alanyl-D-glutamate synthetase, EC 6.3.2.9
   ATP + D-Glutamate + UDP-N-acetylmuramoyl-L-alanine -> ADP + H+ + phosphate + UDP-N-acetylmuramoyl-L-alanyl-D-glutamate  (cytoplasm)
   Genes: ERR1022272.contigs.RAST.CDS.3401

24. UDP-N-acetylmuramoyl-L-alanyl-D-glutamyl-meso-2,6-diaminopimelate synthetase, EC 6.3.2.13
   meso-2,6-Diaminoheptanedioate + ATP + UDP-N-acetylmuramoyl-L-alanyl-D-glutamate -> ADP + H+ + phosphate + UDP-N-acetylmuramoyl-L-alanyl-D-gamma-glutamyl-meso-2,6-diaminopimelate  (cytoplasm)
   Genes: ERR1022272.contigs.RAST.CDS.2516

25. UDP-N-acetylmuramoyl-L-alanyl-D-glutamyl-meso-2,6-diaminopimeloyl-D-alanyl-D-alanine synthetase, EC 6.3.2.15
   D-Alanyl-D-alanine + ATP + UDP-N-acetylmuramoyl-L-alanyl-D-gamma-glutamyl-meso-2,6-diaminopimelate -> ADP + H+ + phosphate + UDP-N-acetylmuramoyl-L-alanyl-D-glutamyl-meso-2,6-diaminopimeloyl-D-alanyl-D-alanine  (cytoplasm)

26. Undecaprenyl diphosphate synthase, EC 2.5.1.31
   Farnesyl diphosphate + 8 Isopentenyl diphosphate -> 8 Diphosphate + Undecaprenyl diphosphate  (cytoplasm)
   Genes: ERR1022272.contigs.RAST.CDS.1720

Genes: ERR1022272.contigs.RAST.CDS.285, ERR1022272.contigs.RAST.CDS.1896, ERR1022272.contigs.RAST.CDS.1751, ERR1022272.contigs.RAST.CDS.3402, ERR1022272.contigs.RAST.CDS.2964, ERR1022272.contigs.RAST.CDS.810, ERR1022272.contigs.RAST.CDS.181, ERR1022272.contigs.RAST.CDS.773, ERR1022272.contigs.RAST.CDS.774, ERR1022272.contigs.RAST.CDS.1658, ERR1022272.contigs.RAST.CDS.775, ERR1022272.contigs.RAST.CDS.2516, ERR1022272.contigs.RAST.CDS.1519, ERR1022272.contigs.RAST.CDS.3401, ERR1022272.contigs.RAST.CDS.1564, ERR1022272.contigs.RAST.CDS.387, ERR1022272.contigs.RAST.CDS.762, ERR1022272.contigs.RAST.CDS.1720